# Protein homeostasis > protein quality control > ER Quality Control (ERQC) machinery > calnexin/calreticulin chaperone system > CNX-CRT cycle

Organism: Chlamydomonas reinhardtii
Source: MapMan bin assignment (PLAZA 5.0)

Protein homeostasis > protein quality control > ER Quality Control (ERQC) machinery > calnexin/calreticulin chaperone system > CNX-CRT cycle > lectin chaperone (CNX) (1):
CHLRE_07g357900v5

Protein homeostasis > protein quality control > ER Quality Control (ERQC) machinery > calnexin/calreticulin chaperone system > CNX-CRT cycle > lectin chaperone (CRT) (1):
CHLRE_01g038400v5

Identifier: 19.1.1.1.1
Parent bin: Protein homeostasis > protein quality control > ER Quality Control (ERQC) machinery > calnexin/calreticulin chaperone system
Child terms with annotated genes: Protein homeostasis > protein quality control > ER Quality Control (ERQC) machinery > calnexin/calreticulin chaperone system > CNX-CRT cycle > lectin chaperone (CNX) (1); Protein homeostasis > protein quality control > ER Quality Control (ERQC) machinery > calnexin/calreticulin chaperone system > CNX-CRT cycle > lectin chaperone (CRT) (1)
